Acetoin degradation in Halobacillus mangrovi

Class: Ketone degradation. Proteins placed by automatic annotation (unreviewed entries).

Other members. Genes: HM131_07955 (A0A1W5ZU19)
